Organism: Oryza sativa japonica
Source: OryzaCyc PMN 17 (computationally predicted pathway/genome database)

Reactions in order:
1. a tetrahydrofolate + ATP + formate <=> an N10-formyltetrahydrofolate + ADP + phosphate (EC 6.3.4.3)
   enzyme: formate--tetrahydrofolate ligase, encoded by Os09g0446800
2. an N10-formyltetrahydrofolate + L-glutamate + ATP => an N10-formyltetrahydrofolate + ADP + phosphate (EC 6.3.2.17)
   no enzyme is linked to this step in the database
3. L-serine + a tetrahydrofolate <=> glycine + a 5,10-methylenetetrahydrofolate + H2O (EC 2.1.2.1)
   enzyme: glycine hydroxymethyltransferase, encoded by Os03g0738400, Os05g0429000, Os01g0874900, Os11g0455800, Os12g0409000
4. a 5,10-methylenetetrahydrofolate + L-glutamate + ATP => a 5,10-methylenetetrahydrofolate + ADP + phosphate (EC 6.3.2.17)
   no enzyme is linked to this step in the database
5. a tetrahydrofolate + L-glutamate + ATP => a tetrahydrofolate + ADP + phosphate (EC 6.3.2.17)
   enzyme: tetrahydrofolate synthase, encoded by Os10g0503200, Os03g0111100

Genes (8): Os09g0446800, Os03g0738400, Os05g0429000, Os01g0874900, Os11g0455800, Os12g0409000, Os10g0503200, Os03g0111100

Pathway name: folate polyglutamylation

Identifier: PWY-2161
Pathway class: Folate Biosynthesis
References: PMID 11501996, 10598551, 2688305, 2985605, 3536926

Summary:
Supporting evidence for this pathway in Oryza sativa Japonica Group: This pathway is on the list of Common Viridiplantae Pathways (CVP) generated for the COMET project, which includes pathways that are thought to be present in all or most Viridiplantae species including algae. All UPP pathways are automatically imported into databases regardless of Pathologic predictions. Summary from MetaCyc: Folates are required in a variety of reactions (known as one-carbon metabolism) in both prokaryotic and eukaryotic tissues, where they act as carriers of one-carbon units in various oxidation states. These one-carbon units are utilized in the biosynthesis of various cellular components, including glycine, methionine, formylmethionine, thymidylate, pantothenate and purine nucleotides. During folate biosynthesis (as described in superpathway of tetrahydrofolate biosynthesis and salvage) the enzyme EC 6.3.2.12, adds a glutamate residue to 7,8-dihydropteroate, resulting in 7,8-dihydrofolate monoglutamate, also known as H2PteGlu1. This molecule in turn is reduced by EC 1.5.1.3 (FolA) to 5,6,7,8-tetrahydrofolate (H4PteGlu1, or THF), which can be converted to several other folate molecules [PMID 11501996]. However, most folate molecules are further modified in cells by successive additions of glutamate residues, forming folate polyglutamates (or folylpoly-γ-glutamates). Most of the glutamates are added by γ-carboxy-linked polyglutamylation via an amide linkage to the γ-carboxylate group of the folate or folate derivative. Since these isopeptide bonds are not the normal amide bonds they are not hydrolyzed by peptidases or proteases that are specific for α-carboxyl-linked peptide bonds. The addition of glutamyl residues probably occurs after the reduction of newly synthesized dihydrofolate to tetrahydrofolate and its conversion to other tetrahydrofolate derivatives. The glutamylation of folate residues serves several goals: it prevents the efflux of folates out of the cell, it increases the binding of folate cofactors to the enzymes of folate interconversion and biosynthesis, and in mammals, it allows the accumulation of folates in the mitochondria, which is required for glycine synthesis [PMID 10598551]. Folylpolyglutamates are generally better substrates for folate-dependent enzymes than their monoglutamyl counterparts. Km values decrease with increasing oligo-γ-glutamyl chain length [PMID 2688305]. At least in one case, the vitamin B12-independent methionine synthetase, there is an absolute requirement for the polyglutamate cofactor [PMID 2985605]. In addition, many folate enzymes are multifunctional and channel one-carbon units between reactions without achieving equilibrium with the cell medium. Therefore, the conjugated oligo-γ-glutamyl chain can potentially regulate the reaction rates, and allows channeling of the substrate between enzymes in a way which controls biosynthetic pathways [PMID 2688305]. Folylpoly-γ-glutamate synthetase (FPGS), the enzyme that catalyzes the conversion of folates to polyglutamates, has been purified from several organisms, including Escherichia coli [PMID 2985605]. It is a MgATP-dependent enzyme present in all cells. FPGS forms a complex with MgATP, a folate derivative, and glutamate, in an ordered manner whereby the three substrates are added sequentially [PMID 11501996]. In Escherichia coli, FPGS is a bi-functional enzyme, which also catalyzes the addition of glutamate to 7,8-dihydropteroate, generating 7,8,-dihydrofolate (dihydrofolate synthetase, (E.C# 6.3.2.12). In exponentially growing cells of Escherichia coli folylpoly-γ- glutamates have short glutamate chain lengths: mono- and triglutamate derivatives are most abundant, with tetra-, penta- and hexaglutamate derivatives also present (in order of decreasing abundance). However, in stationary phase, cells contain longer-chain-length folypolyglutamates, with the predominant chain length containing six or seven glutamyl residues. These longer chains are generated by a second enzyme, which adds glutamate moieties in α-linkage to tetrahydropteroyl- triglutamates [PMID 3536926]. However, this enzyme has not been purified, nor has the gene encoding it been identified. Both folylpolyglutamate synthetases can accept several different folate derivatives as substrates. It seems that the preferred substrate for the addition of a second glutamate residue is 10-formyl-THF (10-formyl-H4PteGlu1), while the preferred substrate for the addition of a third glutamate residue is the glutamated form of 5,10-methylene-THF (5,10-methylene-H4PteGlu2).
